Organism: Zapornia atra. Proteins placed by automatic annotation (unreviewed entries).

Sub-pathway: CTP from UDP
Step 2 of 2: CTP synthase (glutamine hydrolyzing) (EC 6.3.4.2). Genes: Ctps2 (ZAPATR_R03338, A0A7L3FJY1)
  UTP + L-glutamine + ATP + H2O = CTP + L-glutamate + ADP + phosphate + 2 H(+) [RHEA:26426]

Pathway: CTP biosynthesis via de novo pathway (pyrimidine metabolism) in Zapornia atra.
